Pectin degradation in Actinoplanes philippinensis

Class: Glycan metabolism. Proteins placed by automatic annotation (unreviewed entries).

Sub-pathway: 2-dehydro-3-deoxy-D-gluconate from pectin
Step 1 of 5: pectinesterase (EC 3.1.1.11). Genes: SAMN05421541_101482 (A0A1I2A306), SAMN05421541_10727 (A0A1I2GQR2), SAMN05421541_115110 (A0A1I2KAR2)
  [(1->4)-alpha-D-galacturonosyl methyl ester](n) + n H2O = [(1->4)-alpha-D-galacturonosyl](n) + n methanol + n H(+) [RHEA:22380]
Step 4 of 5: 5-dehydro-4-deoxy-D-glucuronate isomerase (EC 5.3.1.17). Genes: kduI (SAMN05421541_10183, A0A1I1ZFZ6)
  5-dehydro-4-deoxy-D-glucuronate = 3-deoxy-D-glycero-2,5-hexodiulosonate [RHEA:23896]
